Organism: Eucalyptus grandis

Inferred computationally, by protein orthology, from the curated rice pathway; names of forms and residue numbers follow that pathway's proteins.

Steps (the source gives no order; links and order are inferred where one step's product is used by another):

1. Sedoheptulose-bisphosphatase
H2O + D-sedoheptulose-1,7-bisphosphate -> Pi + D-sedoheptulose-7-phosphate
Compartment: plastid stroma
Catalyst: LOC104421115, sedoheptulose-bisphosphatase activity (EC 3.1.3.37)
Where:
  D-sedoheptulose-1,7-bisphosphate = sedoheptulose 1,7-bisphosphate(4-)
  D-sedoheptulose-7-phosphate = sedoheptulose 7-phosphate(2-)
Followed by: step 2

2. Transketolase
D-glyceraldehyde-3-phosphate + D-sedoheptulose-7-phosphate -> D-ribose-5-phosphate + D-xylulose-5-phosphate
Compartment: plastid stroma
Catalyst: Homologues of transketolase (LOC_OS06G04270.1), transketolase activity (EC 2.2.1.1)
Where:
  D-glyceraldehyde-3-phosphate = glyceraldehyde 3-phosphate
  D-ribose-5-phosphate = aldehydo-D-ribose 5-phosphate
  Homologues of transketolase (LOC_OS06G04270.1) = any of LOC104442251, LOC104442252
Followed by: step 12, step 3

3. Ribose 5-phosphate epimerase
D-ribose-5-phosphate -> D-ribulose-5-phosphate
Compartment: plastid stroma
Catalyst: Ribose-5-phosphate isomerase, ribose-5-phosphate isomerase activity (EC 5.3.1.6)
Where:
  Ribose-5-phosphate isomerase = any of LOC104441239, Homologues of ribose-5-phosphate isomerase A (LOC_OS07G08030.1), LOC104453734
  Homologues of ribose-5-phosphate isomerase A (LOC_OS07G08030.1) = any of EUGRSUZ_H043802, LOC104432508
Followed by: step 4

4. Phosphoribulokinase
D-ribulose-5-phosphate + ATP -> D-ribulose-1,5-bisphosphate + ADP
Compartment: plastid stroma
Catalyst: LOC104442381, phosphoribulokinase activity (EC 2.7.1.19)
Where:
  D-ribulose-1,5-bisphosphate = D-ribose 1,5-bisphosphate
Followed by: step 5

5. Ribulose-bisphosphate carboxylase
D-ribulose-1,5-bisphosphate + CO2 + H2O -> 3PG + H+
Compartment: plastid stroma
Catalyst: Homologues of ribulose bisphosphate carboxylase small chain (LOC_OS12G17600.1), ribulose-bisphosphate carboxylase activity (EC 4.1.1.39)
Where:
  3PG = 3-phosphonato-D-glycerate(3-)
  Homologues of ribulose bisphosphate carboxylase small chain (LOC_OS12G17600.1) = any of LOC104433278, LOC104425787, LOC104422107
Followed by: step 6

6. 1,3-bisphospho-D-glycerate + ADP <=> 3-phosphoglycerate + ATP
3PG + ATP -> ADP + 1,3-Bisphospho-D-glycerate
Compartment: plastid stroma
Catalyst: phosphoglycerate kinase, phosphoglycerate kinase activity (EC 2.7.2.3)
Where:
  1,3-Bisphospho-D-glycerate = 3-phosphonato-D-glyceroyl phosphate(4-)
  phosphoglycerate kinase = any of LOC104448686, LOC104451033
Follows, from another pathway: D-glyceraldehyde 3-phosphate + NAD+ + orthophosphate <=> 1,3-bisphospho-D-glycerate + NADH + H+ [cytosol]
Followed by: step 7

7. Glyceraldehyde-3-phosphate dehydrogenase (NAD(P)) (phosphorylating)
1,3-Bisphospho-D-glycerate + NAD(P)H -> D-glyceraldehyde-3-phosphate + NAD(P)+ + Pi
Compartment: plastid stroma
Catalyst: LOC104419073, glyceraldehyde-3-phosphate dehydrogenase (phosphorylating, [NAD(P)+] ) activity (EC 1.2.1.59)
Where:
  NAD(P)H = any of NADH, NADPH
  NAD(P)+ = any of NAD+, NADP+
Follows, from another pathway: 1,3-bisphospho-D-glycerate + ADP <=> 3-phosphoglycerate + ATP [cytosol]
Followed by: step 2, step 8, step 9, step 11

8. D-glyceraldehyde 3-phosphate <=> dihydroxyacetone phosphate
D-glyceraldehyde-3-phosphate -> DHAP
Compartment: plastid stroma
Catalyst: Triosephosphate isomerase, triose-phosphate isomerase activity (EC 5.3.1.1)
Where:
  DHAP = glycerone phosphate(2-)
  Triosephosphate isomerase = any of LOC104418911, Homologues of Triosephosphate isomerase (LOC_Os01g62420)
  Homologues of Triosephosphate isomerase (LOC_Os01g62420) = any of LOC104422491, LOC104420884
Follows, from another pathway: Fructose 1,6-bisphosphate <=> dihydroxyacetone phosphate + glyceraldehyde 3-phosphate [cytosol]
Followed by: step 9

9. Fructose 1,6-bisphosphate <=> dihydroxyacetone phosphate + glyceraldehyde 3-phosphate
DHAP + D-glyceraldehyde-3-phosphate -> D-Fructose 1,6-bisphosphate
Compartment: plastid stroma
Catalyst: fructose-bisphospate aldolase, fructose-bisphosphate aldolase activity (EC 4.1.2.13)
Where:
  D-Fructose 1,6-bisphosphate = beta-D-fructofuranose 1,6-bisphosphate(4-)
  fructose-bisphospate aldolase = any of EUGRSUZ_B00991, LOC104433167, LOC104449094, LOC104434011
Follows, from another pathway: D-glyceraldehyde 3-phosphate + NAD+ + orthophosphate <=> 1,3-bisphospho-D-glycerate + NADH + H+ [cytosol]
Followed by: step 10

10. Fructose-bisphosphatase
D-Fructose 1,6-bisphosphate + H2O -> Fru(6)P + Pi
Compartment: plastid stroma
Catalyst: fructose-1,6-bisphosphatase, fructose 1,6-bisphosphate 1-phosphatase activity (EC 3.1.3.11)
Where:
  Fru(6)P = D-fructofuranose 6-phosphate(2-)
  fructose-1,6-bisphosphatase = any of LOC104433100, LOC104419879
Follows, from another pathway: Fructose 1,6-bisphosphate <=> dihydroxyacetone phosphate + glyceraldehyde 3-phosphate [cytosol]
Followed by: step 11

11. Transketolase
Fru(6)P + D-glyceraldehyde-3-phosphate -> D-xylulose-5-phosphate + D-erythrose-4-phosphate
Compartment: plastid stroma
Catalyst: Homologues of transketolase (LOC_OS06G04270.1), transketolase activity (EC 2.2.1.1)
Followed by: step 12

12. ribulose phosphate 3-epimerase
D-xylulose-5-phosphate -> D-ribulose-5-phosphate
Compartment: plastid stroma
Catalyst: ribulose-phosphate 3-epimerase, D-ribulose-phosphate 3-epimerase activity (EC 5.1.3.1)
Where:
  ribulose-phosphate 3-epimerase = any of LOC104419149, Homologues of ribulose-phosphate 3-epimerase (LOC_OS03G07300.1)
  Homologues of ribulose-phosphate 3-epimerase (LOC_OS03G07300.1) = any of LOC104420003, LOC104425987
Followed by: step 4

Members (26): EUGRSUZ_B00991, EUGRSUZ_H043802, LOC104418911, LOC104419073, LOC104419149, LOC104419879, LOC104420003, LOC104420884, LOC104421115, LOC104422107, LOC104422491, LOC104425787, LOC104425987, LOC104432508, LOC104433100, LOC104433167, LOC104433278, LOC104434011, LOC104441239, LOC104442251, LOC104442252, LOC104442381, LOC104448686, LOC104449094, LOC104451033, LOC104453734

These steps make up the pathway: Calvin cycle
Plant Reactome R-EGR-1119519; GO: reductive pentose-phosphate cycle (GO:0019253)

Part of: Carbohydrate metabolism